UMP biosynthesis via de novo pathway in Chryseobacterium defluvii

Class: Pyrimidine metabolism. Proteins placed by automatic annotation (unreviewed entries).

Sub-pathway: (S)-dihydroorotate from bicarbonate
Step 1 of 3: carbamoyl-phosphate synthase (glutamine-hydrolyzing) (EC 6.3.5.5); glutaminase (EC 3.5.1.2). Genes: carA (BCF58_2051, A0A495SCL3), carA (HNP38_000503, A0A840K6U0)
  hydrogencarbonate + L-glutamine + 2 ATP + H2O = carbamoyl phosphate + L-glutamate + 2 ADP + phosphate + 2 H(+) [RHEA:18633]
  L-glutamine + H2O = L-glutamate + NH4(+) [RHEA:15889]
Step 1 of 3: carbamoyl-phosphate synthase (glutamine-hydrolyzing) (EC 6.3.5.5); carbamoyl-phosphate synthase (ammonia) (EC 6.3.4.16). Genes: carB (BCF58_2053, A0A495SE68), carB (HNP38_000506, A0A840KBS8)
  hydrogencarbonate + L-glutamine + 2 ATP + H2O = carbamoyl phosphate + L-glutamate + 2 ADP + phosphate + 2 H(+) [RHEA:18633]
  hydrogencarbonate + NH4(+) + 2 ATP = carbamoyl phosphate + 2 ADP + phosphate + 2 H(+) [RHEA:18029]
Step 2 of 3: aspartate carbamoyltransferase (EC 2.1.3.2). Genes: pyrB (BCF58_2050, A0A495SDG5), pyrB (HNP38_000502, A0A840KCF2)
  carbamoyl phosphate + L-aspartate = N-carbamoyl-L-aspartate + phosphate + H(+) [RHEA:20013]

Sub-pathway: orotate from (S)-dihydroorotate (quinone route)
Step 1 of 1: dihydroorotate dehydrogenase (quinone) (EC 1.3.5.2). Genes: pyrD (BCF58_2798, A0A495SAQ6), pyrD (HNP38_002010, A0A840KG86)
  (S)-dihydroorotate + a quinone = orotate + a quinol [RHEA:30187]

Sub-pathway: UMP from orotate
Step 1 of 2: orotate phosphoribosyltransferase (EC 2.4.2.10). Genes: pyrE (BCF58_0379, A0A495SP67), pyrE (HNP38_001643, A0A840KAB0)
  orotidine 5'-phosphate + diphosphate = orotate + 5-phospho-alpha-D-ribose 1-diphosphate [RHEA:10380]
